Organism: Vanderwaltozyma polyspora DSM 70294. Proteins placed by automatic annotation (unreviewed entries).

Sub-pathway: 4-aminobenzoate from chorismate
Step 1 of 2: aminodeoxychorismate synthase (EC 2.6.1.85). Genes: Kpol_1028p38 (A7TG08)
  chorismate + L-glutamine = 4-amino-4-deoxychorismate + L-glutamate [RHEA:11672]

Sub-pathway: 7,8-dihydrofolate from 2-amino-4-hydroxy-6-hydroxymethyl-7,8-dihydropteridine diphosphate and 4-aminobenzoate
Step 1 of 2: dihydropteroate synthase (EC 2.5.1.15); 2-amino-4-hydroxy-6-hydroxymethyldihydropteridine diphosphokinase (EC 2.7.6.3); dihydroneopterin aldolase (EC 4.1.2.25). Genes: Kpol_2000p42 (A7TF52)
  (7,8-dihydropterin-6-yl)methyl diphosphate + 4-aminobenzoate = 7,8-dihydropteroate + diphosphate [RHEA:19949]
  6-hydroxymethyl-7,8-dihydropterin + ATP = (7,8-dihydropterin-6-yl)methyl diphosphate + AMP + H(+) [RHEA:11412]
  7,8-dihydroneopterin = 6-hydroxymethyl-7,8-dihydropterin + glycolaldehyde [RHEA:10540]

Not placed at a step:
Other members. Genes: Kpol_1072p26 (A7TKP4)

Pathway: tetrahydrofolate biosynthesis (cofactor biosynthesis) in Vanderwaltozyma polyspora DSM 70294.
